Organism: Propionibacterium freudenreichii subsp. shermanii CIRM-BIA1. Proteins placed by automatic annotation (unreviewed entries).

Sub-pathway: alpha-ribazole from 5,6-dimethylbenzimidazole
Step 1 of 2: nicotinate-nucleotide--dimethylbenzimidazole phosphoribosyltransferase (EC 2.4.2.21). Genes: bluB (PFREUD_06370, D7GJ95)
  5,6-dimethylbenzimidazole + nicotinate beta-D-ribonucleotide = alpha-ribazole 5'-phosphate + nicotinate + H(+) [RHEA:11196]

Pathway: alpha-ribazole biosynthesis (nucleoside biosynthesis) in Propionibacterium freudenreichii subsp. shermanii CIRM-BIA1.
